KBase model GCF_000968135.1: Porphyrin and chlorophyll metabolism
Organism: Magnetospira sp. QH-2
36 reactions and 25 genes.
The model file names no subsystems; reactions are grouped by the subsystem or pathway that their identifiers have in BiGG, VMH, KEGG or MetaCyc, so a group may be only a fragment of its pathway.

reaction | equation | compartment | EC | gene rule | PMID
rxn03384_c0: Uroporphyrinogen I carboxy-lyase | 4 H+ + UroporphyrinogenI <-> 4 CO2 + CoproporphyrinogenI | cytosol | 4.1.1.37 | MGMAQ_RS18315 | -
rxn02775_c0: S-Adenosyl-L-methionine:precorrin-4 C20-methyltransferase | S-Adenosyl-L-methionine + Precorrin 2 <-> S-Adenosyl-homocysteine + H+ + Precorrin 3A | cytosol | 2.1.1.130 | MGMAQ_RS00360 | -
rxn04048_c0: cobalt-precorrin-4 methyltransferase | S-Adenosyl-L-methionine + Cobalt-precorrin 4 <-> S-Adenosyl-homocysteine + H+ + Cobalt-precorrin 5 | cytosol | 2.1.1.133 | MGMAQ_RS00375 | -
rxn03514_c0: S-adenosyl-L-methionine:precorrin-4 C11 methyltransferase | S-Adenosyl-L-methionine + Precorrin 4 <-> S-Adenosyl-homocysteine + H+ + Precorrin 5 | cytosol | 2.1.1.133 | MGMAQ_RS00375 | -
rxn03513_c0: S-Adenosyl-L-methionine:precorrin-3B C17-methyltransferase | S-Adenosyl-L-methionine + Precorrin 3B <-> S-Adenosyl-homocysteine + 2 H+ + Precorrin 4 | cytosol | 2.1.1.131 | MGMAQ_RS00365 | -
rxn04047_c0: precorrin-3B C17-methyltransferase | S-Adenosyl-L-methionine + Cobalt-precorrin 3 <-> S-Adenosyl-homocysteine + Cobalt-precorrin 4 | cytosol | 2.1.1.131 | MGMAQ_RS00365 | -
rxn00029_c0: 5-aminolevulinate hydro-lyase (adding 5-aminolevulinate and cyclizing; porphobilinogen-forming) | 2 5-Aminolevulinate -> 2 H2O + H+ + Porphobilinogen | cytosol | 4.2.1.24 | MGMAQ_RS08880 | -
rxn00060_c0: porphobilinogen:(4-[2-carboxyethyl]-3-[carboxymethyl]pyrrol-2-yl)methyltransferase (hydrolysing) | H2O + 4 Porphobilinogen -> 4 NH3 + Hydroxymethylbilane | cytosol | 2.5.1.61, 4.3.1.8 | MGMAQ_RS17055 | -
rxn02264_c0: Hydroxymethylbilane hydro-lyase(cyclizing) | Hydroxymethylbilane <-> H2O + UroporphyrinogenIII | cytosol | 4.2.1.75 | MGMAQ_RS17050 | -
rxn02288_c0: Uroporphyrinogen-III carboxy-lyase | 4 H+ + UroporphyrinogenIII <-> 4 CO2 + CoproporphyrinogenIII | cytosol | 4.1.1.37 | MGMAQ_RS18315 | -
rxn04704_c0: coproporphyrinogen-III:S-adenosyl-L-methionine oxidoreductase(decarboxylating) | 2 S-Adenosyl-L-methionine + CoproporphyrinogenIII <-> 2 CO2 + 2 L-Methionine + ProtoporphyrinogenIX + 2 5'-Deoxyadenosine | cytosol | 1.3.98.3, 1.3.99.22 | MGMAQ_RS06445 | -
rxn02304_c0: Protoporphyrinogen-IX:oxygen oxidoreductase | 3 O2 + 2 ProtoporphyrinogenIX -> 6 H2O + 2 Protoporphyrin | cytosol | 1.3.3.4 | - | -
rxn00224_c0: protoheme ferro-lyase (protoporphyrin-forming) | Protoporphyrin + Fe2+ <-> Heme + 2 H+ | cytosol | 4.99.1.1 | MGMAQ_RS18310 | -
rxn08707_c0: protoheme IX farnesyltransferase | H2O + Heme + Farnesyldiphosphate <-> PPi + H+ + hemeO | cytosol | 2.5.1.- | MGMAQ_RS13665 | -
rxn02303_c0: Coproporphyrinogen:oxygen oxidoreductase(decarboxylating) | O2 + 2 H+ + CoproporphyrinogenIII -> 2 H2O + 2 CO2 + ProtoporphyrinogenIX | cytosol | 1.3.3.3 | - | -
rxn04385_c0: L-threonine-O-3-phosphate carboxy-lyase | H+ + L-Threonine phosphate -> CO2 + (R)-1-Aminopropan-2-yl phosphate | cytosol | 4.1.1.81 | MGMAQ_RS10505 | -
rxn04384_c0: adenosylcobyric acid:(R)-1-aminopropan-2-yl phosphate ligase | ATP + (R)-1-Aminopropan-2-yl phosphate + Adenosylcobyric acid <-> ADP + Phosphate + H+ + Adenosyl cobinamide phosphate | cytosol | 6.3.1.10 | MGMAQ_RS00325 | -
rxn03536_c0: Adenosyl cobinamide kinase | ATP + Adenosyl cobinamide <-> ADP + H+ + Adenosyl cobinamide phosphate | cytosol | 2.7.1.156 | MGMAQ_RS00240 | -
rxn03537_c0: Adenosyl cobinamide phosphate guanyltransferase | GTP + Adenosyl cobinamide phosphate <-> PPi + H+ + Adenosylcobinamide-GDP | cytosol | 2.7.7.62 | MGMAQ_RS00240 | -
rxn03538_c0: Adenosylcobalamin 5'-phosphate synthase | alpha-Ribazole + Adenosylcobinamide-GDP <-> H+ + GMP + Calomide | cytosol | 2.7.8.26 | MGMAQ_RS00230 | -
rxn04413_c0: rxn04413 | GTP + Adenosyl cobinamide <-> GDP + H+ + Adenosyl cobinamide phosphate | cytosol | 2.7.1.156 | MGMAQ_RS00240 | -
rxn04052_c0: precorrin-8X methylmutase | 2 H+ + Cobalt-precorrin 8 <-> Cobyrinate | cytosol | 5.4.1.2, 5.4.99.60 | MGMAQ_RS00340 | -
rxn10476_c0: hydrogenobyrinic-acid-a,c-diamide:cobalt cobalt-ligase (ADP-forming) | H2O + ATP + Co2+ + Hydrogenobyrinate diamide <-> ADP + Phosphate + 2 H+ + Cob(II)yrinate diamide | cytosol | 6.6.1.2 | MGMAQ_RS04720 or MGMAQ_RS04715 | -
rxn11650_c0: cob(II)yrinic acid-a,c-diamide:FMN oxidoreductase | FMNH2 + 2 Cob(II)yrinate diamide <-> FMN + 3 H+ + 2 Cob(I)yrinate diamide | cytosol | 1.16.8.1 | MGMAQ_RS09875 | -
rxn03535_c0: ATP:cob(I)yrinic acid-a,c-diamide Cobeta-adenosyltransferase | ATP + H+ + Cob(I)yrinate diamide <-> Triphosphate + Adenosyl cobyrinate diamide | cytosol | 2.5.1.17 | MGMAQ_RS16920 | -
rxn05029_c0: ATP:cobinamide Cobeta-adenosyltransferase | ATP + H+ + Cobinamide <-> Triphosphate + Adenosyl cobinamide | cytosol | 2.5.1.17 | MGMAQ_RS16920 | -
rxn05054_c0: adenosylcobyric acid:(R)-1-aminopropan-2-ol ligase (ADP-forming) | ATP + 1-Aminopropan-2-ol + Adenosylcobyric acid <-> ADP + Phosphate + H+ + Adenosyl cobinamide | cytosol | 6.3.1.10 | MGMAQ_RS00325 | -
rxn03540_c0: adenosylcobyric acid synthase (glutamine-hydrolysing) | 4 H2O + 4 ATP + 4 L-Glutamine + Adenosyl cobyrinate diamide <-> 4 ADP + 4 Phosphate + 4 L-Glutamate + 4 H+ + Adenosylcobyric acid | cytosol | 6.3.5.10 | MGMAQ_RS16925 | -
rxn06937_c0: L-Glutamate:tRNA(Glu) ligase (AMP-forming) | ATP + L-Glutamate + tRNA-Glu -> PPi + AMP + H+ + L-Glutamyl-tRNA-Glu | cytosol | 6.1.1.17, 6.1.1.24 | MGMAQ_RS09975 | -
rxn06591_c0: L-glutamate-semialdehyde: NADP+ oxidoreductase(L-glutamyl-tRNA(Glu)-forming) | NADPH + H+ + L-Glutamyl-tRNA-Glu <-> NADP + L-Glutamate1-semialdehyde + tRNA-Glu | cytosol | 1.2.1.70 | MGMAQ_RS06045 | -
rxn02897_c0: Nicotinate-nucleotide:dimethylbenzimidazole phospho-D-ribosyltransferase | Nicotinate ribonucleotide + Dimethylbenzimidazole <-> H+ + Niacin + alpha-Ribazole 5'-phosphate | cytosol | 2.4.2.21 | MGMAQ_RS00225 | -
rxn03150_c0: alpha-ribazole 5-phosphate phosphatase | H2O + alpha-Ribazole 5'-phosphate -> Phosphate + alpha-Ribazole | cytosol | 3.1.3.73 | MGMAQ_RS00235 | -
rxn03512_c0: Precorrin 8X 11,12-methylmutase | 3 H+ + Precorrin 8 <-> Hydrogenobyrinate | cytosol | 5.4.1.2, 5.4.99.61 | MGMAQ_RS00340 | -
rxn02774_c0: S-Adenosyl-L-methionine:uroporphyrin-III C-methyltransferase | NAD + Precorrin 2 -> NADH + 2 H+ + Sirohydrochlorin | cytosol | 1.3.1.76 | - | -
rxn04045_c0: sirohydrochlorin cobalt-lyase | Co2+ + Sirohydrochlorin <-> 2 H+ + Cobalt-precorrin 2 | cytosol | 4.99.1.3 | MGMAQ_RS00335 | -
rxn02056_c0: S-Adenosyl-L-methionine:uroporphyrin-III C-methyltransferase | Sirohydrochlorin + Fe2+ -> 2 H+ + Siroheme | cytosol | 4.99.1.4 | - | -

Genes: MGMAQ_RS18315, MGMAQ_RS00375, MGMAQ_RS00325, MGMAQ_RS00360, MGMAQ_RS17055, MGMAQ_RS17050, MGMAQ_RS16920, MGMAQ_RS09975, MGMAQ_RS08880, MGMAQ_RS10505, MGMAQ_RS00240, MGMAQ_RS16925, MGMAQ_RS00340, MGMAQ_RS06445, MGMAQ_RS13665, MGMAQ_RS00335, MGMAQ_RS04720, MGMAQ_RS04715, MGMAQ_RS09875, MGMAQ_RS00235, MGMAQ_RS00230, MGMAQ_RS00365, MGMAQ_RS00225, MGMAQ_RS06045, MGMAQ_RS18310